# Protein export - Aeromonas media
KEGG pathway amed03060
Organism: Aeromonas media (Prokaryotes > Bacteria > other Gammaproteobacteria > Aeromonas)
Genes are placed on KEGG's reference pathway by orthology. The organism may not use every step.
Only part of this genome's gene assignments is listed here.
Class: Genetic Information Processing > Folding, sorting and degradation

The protein export is the active transport of proteins from the cytoplasm to the exterior of the cell, or to the periplasmic compartment in Gram-negative bacteria. The sec dependent pathway is the general protein export system that transports newly synthesized proteins into or across the cell membrane. The translocation channel is formed from a conserved trimeric membrane protein complex, called the Sec61/SecY complex. The twin-arginine translocation (Tat) pathway is another protein transport system that transports folded proteins in bacteria, archaea, and chloroplasts. Many Tat systems comprise three functionally different membrane proteins, TatA, TatB, and TatC, but TatA and TatE seem to have overlapping functions, with TatA having by far the more important role.

Genes:
B224_0104: preprotein translocase subunit SecA [K03070; EC 7.4.2.8]
B224_5536: preprotein translocase subunit SecB [K03071]
B224_5005: preprotein translocase subunit SecE [K03073]
B224_0855: preprotein translocase subunit SecG [K03075]
B224_5571: preprotein translocase subunit SecY [K03076]
B224_0387: signal peptidase I [K03100; EC 3.4.21.89]
B224_4550: signal peptidase II [K03101; EC 3.4.23.36]
B224_4577: signal recognition particle subunit SRP54 [K03106; EC 3.6.5.4]
B224_6094: fused signal recognition particle receptor [K03110]
B224_5590: sec-independent protein translocase protein TatB [K03117]
B224_5591: sec-independent protein translocase protein TatC [K03118]
B224_2799: preprotein translocase subunit YajC [K03210]
B224_5357: YidC/Oxa1 family membrane protein insertase [K03217]
